A KEGG organism pathway
Organism: Psychrobacillus psychrodurans (Prokaryotes > Bacteria > Bacilli > Psychrobacillus)
Derived from the reference map by orthology, which does not show that the pathway is active here.

Reactions
- 1-Hydroxymethylnaphthalene => 1-Naphthaldehyde. 1-Hydroxymethylnaphthalene + NAD+ <=> 1-Naphthaldehyde + NADH + H+ (R06917, EC 1.1.1.1). Catalysed by S-(hydroxymethyl)glutathione dehydrogenase / alcohol dehydrogenase: ACQCPR_15365.
- (2-Naphthyl)methanol => 2-Naphthaldehyde. (2-Naphthyl)methanol + NAD+ <=> 2-Naphthaldehyde + NADH + H+ (R06927, EC 1.1.1.1). Catalysed by S-(hydroxymethyl)glutathione dehydrogenase / alcohol dehydrogenase: ACQCPR_15365.

This pathway is Naphthalene degradation - Psychrobacillus psychrodurans.
KEGG pathway ppsn00626
Class: Metabolism > Xenobiotics biodegradation and metabolism
